Propanoate degradation in Idiomarina seosinensis

Class: Organic acid metabolism. Proteins placed by automatic annotation (unreviewed entries).

Member: aconitate hydratase (EC 4.2.1.3); 2-methylisocitrate dehydratase (EC 4.2.1.99). Genes: CWI81_06925 (A0A432ZD55)
  citrate = D-threo-isocitrate [RHEA:10336]
  (2S,3R)-3-hydroxybutane-1,2,3-tricarboxylate = 2-methyl-cis-aconitate + H2O [RHEA:17941]
Member: methylisocitrate lyase (EC 4.1.3.30). Genes: prpB (CWI81_04340, A0A432ZIH0)
  (2S,3R)-3-hydroxybutane-1,2,3-tricarboxylate = pyruvate + succinate [RHEA:16809]
Member: 2-methylcitrate dehydratase (EC 4.2.1.79). Genes: prpD (CWI81_03795, A0A432ZIF5)
  (2S,3S)-2-methylcitrate = 2-methyl-cis-aconitate + H2O [RHEA:17725]
